MapMan bin: Chromatin organisation > post-translational histone modification > histone deacetylation > HD1 histone deacetylase family > class-I histone deacetylase activities > SNL-HDA19 histone deacetylase complex > associated component SAP18
Species: Daucus carota
Database: MapMan bin assignment (PLAZA 5.0)
Identifier: 12.3.2.1.1.2.3
Parent bin: Chromatin organisation > post-translational histone modification > histone deacetylation > HD1 histone deacetylase family > class-I histone deacetylase activities > SNL-HDA19 histone deacetylase complex

Genes assigned to this bin (2):
- DCAR_006889
- DCAR_008576
